Pathway: Benzoate degradation - Macrococcus psychrotolerans
KEGG pathway mpsh00362
Organism: Macrococcus psychrotolerans (Prokaryotes > Bacteria > Bacilli > Macrococcus)
The steps and any description are KEGG's general ones. This genome's genes are matched to them by orthology.
Only part of this genome's gene assignments is listed here.
Class: Metabolism > Xenobiotics biodegradation and metabolism

Reactions
  Catechol => 2-Hydroxymuconate semialdehyde. Catechol + Oxygen <=> 2-Hydroxymuconate semialdehyde (R00816, EC 1.13.11.2). Catalysed by catechol 2,3-dioxygenase: QA539_09195.
  2-Hydroxymuconate <=> gamma-Oxalocrotonate (R03966, EC 5.3.2.6). Catalysed by 4-oxalocrotonate tautomerase: QA539_05230.
  (S)-3-Hydroxybutanoyl-CoA => Acetoacetyl-CoA. (S)-3-Hydroxybutanoyl-CoA + NADP+ <=> Acetoacetyl-CoA + NADPH + H+ (R01976, EC 1.1.1.157). Catalysed by 3-hydroxybutyryl-CoA dehydrogenase: QA539_00390.
  3-Sulfocatechol => 2-Hydroxymuconate. 3-Sulfocatechol + Oxygen + H2O <=> 2-Hydroxymuconate + Sulfite (R07795, EC 1.13.11.2). Catalysed by catechol 2,3-dioxygenase: QA539_09195.
